A KEGG organism pathway
Organism: Pyruvatibacter mobilis (Prokaryotes > Bacteria > Alphaproteobacteria > Pyruvatibacter)
The steps and any description are KEGG's general ones. This genome's genes are matched to them by orthology.

Reaction sequence 1
1) UDP-glucose => UDP-glucuronate. UDP-glucose + H2O + 2 NAD+ <=> UDP-glucuronate + 2 NADH + 2 H+ (R00286, EC 1.1.1.22). Catalysed by UDPglucose 6-dehydrogenase: HG718_01365.
2) UDP-glucuronate <=> UDP-D-galacturonate (R01385, EC 5.1.3.6). Catalysed by UDP-glucuronate 4-epimerase: HG718_00075.

Further reactions
- L-Gulonate <=> L-Gulono-1,4-lactone. L-Gulono-1,4-lactone + H2O <=> L-Gulonate (R02933, EC 3.1.1.17). Catalysed by gluconolactonase: HG718_02890, HG718_03390.
- D-Glucuronolactone <=> D-Glucarate. D-Glucuronolactone + NAD+ + 2 H2O <=> D-Glucarate + NADH + H+ (R02957, EC 1.2.1.3). Catalysed by aldehyde dehydrogenase (NAD+): HG718_10965.
- 2,5-Dioxopentanoate <=> 2-Oxoglutarate. 2,5-Dioxopentanoate + NADP+ + H2O <=> 2-Oxoglutarate + NADPH + H+ (R00264, EC 1.2.1.3). Catalysed by aldehyde dehydrogenase (NAD+): HG718_10965.

This pathway is Ascorbate and aldarate metabolism - Pyruvatibacter mobilis.
KEGG pathway pmob00053
Class: Metabolism > Carbohydrate metabolism

Modules complete in this genome
- UDP-GlcA/GalA biosynthesis, UDP-Glc => UDP-GlcA => UDP-GalA (M00999)
